Organism: Spirodela polyrhiza
Source: MapMan bin assignment (PLAZA 5.0)

Genes assigned to this bin (1):
- Spipo2G0106600

MapMan bin: RNA processing > pre-mRNA splicing > intron-lariat-RNA degrading > intron-lariat-RNA degrading enzyme (DBR1)
Identifier: 16.2.8.1
Parent bin: RNA processing > pre-mRNA splicing > intron-lariat-RNA degrading
